Organism: Marchantia polymorpha
Source: MapMan bin assignment (MapMan store resource 538)

Genes assigned to this bin (1):
- mapoly0049s0055

MapMan bin: Solute transport > carrier-mediated transport > MFS superfamily > organic phosphate/glycerol-3-phosphate permease (G3P)
Identifier: 24.2.2.8
Parent bin: Solute transport > carrier-mediated transport > MFS superfamily
